A KEGG organism pathway
Organism: Pseudarthrobacter phenanthrenivorans (Prokaryotes > Bacteria > Actinomycetota > Pseudarthrobacter)
The steps and any description are KEGG's general ones. This genome's genes are matched to them by orthology.

Genes
- Asphe3_22680: ribonuclease, Rne/Rng family [K08300; EC 3.1.26.12]
- Asphe3_11790: enolase [K01689; EC 4.2.1.11]
- Asphe3_14200: guanosine pentaphosphate synthetase I/polynucleotide phosphorylase [K00962; EC 2.7.7.8]
- Asphe3_28830: DNA/RNA helicase, superfamily II [K05592; EC 5.6.2.7]
- Asphe3_07250: ATP-dependent DNA helicase RecQ [K03654; EC 5.6.2.4]
- Asphe3_09230: ATP-dependent DNA helicase, RecQ family [K03654; EC 5.6.2.4]
- Asphe3_24830: transcription termination factor Rho [K03628]
- Asphe3_14360: conserved hypothetical protein TIGR00649 [K12574; EC 3.1.-.-]
- Asphe3_36740: chaperone protein DnaK [K04043]
- Asphe3_08150: chaperonin GroL [K04077; EC 5.6.1.7]
- Asphe3_27280: chaperonin GroL [K04077; EC 5.6.1.7]
- Asphe3_28570: polyphosphate kinase [K00937; EC 2.7.4.1]
- Asphe3_39660: tRNA adenylyltransferase [K00974; EC 2.7.7.72, 3.1.3.-, 3.1.4.-]

This pathway is RNA degradation - Pseudarthrobacter phenanthrenivorans.
KEGG pathway apn03018
Class: Genetic Information Processing > Folding, sorting and degradation
